Organism: Phalaenopsis equestris
Source: PlantRegMap

Genes with the motif in their promoter (1209):
PEQU_00003, PEQU_00009, PEQU_00032, PEQU_00062, PEQU_00089, PEQU_00127, PEQU_00136, PEQU_00209, PEQU_00231, PEQU_00263, PEQU_00273, PEQU_00294, PEQU_00419, PEQU_00422, PEQU_00463, PEQU_00477, PEQU_00518, PEQU_00539, PEQU_00586, PEQU_00678, PEQU_00716, PEQU_00717, PEQU_00724, PEQU_00745, PEQU_00754,
PEQU_00778, PEQU_00795, PEQU_00818, PEQU_00825, PEQU_00884, PEQU_00902, PEQU_00935, PEQU_00965, PEQU_00991, PEQU_01005, PEQU_01106, PEQU_01198, PEQU_01213, PEQU_01236, PEQU_01237, PEQU_01261, PEQU_01327, PEQU_01331, PEQU_01385, PEQU_01446, PEQU_01469, PEQU_01475, PEQU_01498, PEQU_01499, PEQU_01513,
PEQU_01533, PEQU_01534, PEQU_01535, PEQU_01787, PEQU_01797, PEQU_01805, PEQU_01866, PEQU_01887, PEQU_01898, PEQU_01925, PEQU_01928, PEQU_01945, PEQU_01961, PEQU_02022, PEQU_02074, PEQU_02076, PEQU_02101, PEQU_02124, PEQU_02179, PEQU_02232, PEQU_02306, PEQU_02314, PEQU_02333, PEQU_02343, PEQU_02354,
PEQU_02415, PEQU_02463, PEQU_02529, PEQU_02536, PEQU_02548, PEQU_02567, PEQU_02596, PEQU_02611, PEQU_02619, PEQU_02648, PEQU_02657, PEQU_02658, PEQU_02662, PEQU_02733, PEQU_02752, PEQU_02773, PEQU_02830, PEQU_02869, PEQU_02872, PEQU_02943, PEQU_03017, PEQU_03115, PEQU_03135, PEQU_03182, PEQU_03190,
PEQU_03202, PEQU_03215, PEQU_03234, PEQU_03249, PEQU_03272, PEQU_03276, PEQU_03328, PEQU_03333, PEQU_03364, PEQU_03381, PEQU_03409, PEQU_03421, PEQU_03431, PEQU_03489, PEQU_03501, PEQU_03506, PEQU_03515, PEQU_03528, PEQU_03537, PEQU_03560, PEQU_03576, PEQU_03591, PEQU_03648, PEQU_03650, PEQU_03733,
PEQU_03749, PEQU_03778, PEQU_03791, PEQU_03837, PEQU_03839, PEQU_03841, PEQU_04029, PEQU_04030, PEQU_04035, PEQU_04062, PEQU_04261, PEQU_04262, PEQU_04268, PEQU_04272, PEQU_04286, PEQU_04339, PEQU_04375, PEQU_04384, PEQU_04385, PEQU_04421, PEQU_04439, PEQU_04540, PEQU_04541, PEQU_04589, PEQU_04592,
PEQU_04593, PEQU_04599, PEQU_04657, PEQU_04665, PEQU_04672, PEQU_04691, PEQU_04699, PEQU_04743, PEQU_04759, PEQU_04768, PEQU_04801, PEQU_04813, PEQU_04842, PEQU_04910, PEQU_04988, PEQU_05005, PEQU_05032, PEQU_05034, PEQU_05059, PEQU_05069, PEQU_05074, PEQU_05079, PEQU_05092, PEQU_05128, PEQU_05145,
PEQU_05201, PEQU_05205, PEQU_05207, PEQU_05222, PEQU_05223, PEQU_05240, PEQU_05305, PEQU_05336, PEQU_05338, PEQU_05390, PEQU_05398, PEQU_05413, PEQU_05472, PEQU_05500, PEQU_05502, PEQU_05527, PEQU_05598, PEQU_05670, PEQU_05681, PEQU_05688, PEQU_05758, PEQU_05788, PEQU_05829, PEQU_05830, PEQU_05836,
PEQU_05845, PEQU_05893, PEQU_05896, PEQU_05927, PEQU_05935, PEQU_05985, PEQU_06003, PEQU_06055, PEQU_06080, PEQU_06109, PEQU_06134, PEQU_06151, PEQU_06154, PEQU_06170, PEQU_06197, PEQU_06240, PEQU_06305, PEQU_06364, PEQU_06459, PEQU_06491, PEQU_06512, PEQU_06538, PEQU_06579, PEQU_06600, PEQU_06603,
PEQU_06619, PEQU_06645, PEQU_06678, PEQU_06713, PEQU_06715, PEQU_06718, PEQU_06751, PEQU_06760, PEQU_06765, PEQU_06777, PEQU_06783, PEQU_06837, PEQU_06891, PEQU_06893, PEQU_06992, PEQU_07018, PEQU_07053, PEQU_07054, PEQU_07092, PEQU_07093, PEQU_07094, PEQU_07111, PEQU_07213, PEQU_07222, PEQU_07248,
PEQU_07361, PEQU_07376, PEQU_07379, PEQU_07610, PEQU_07616, PEQU_07646, PEQU_07666, PEQU_07691, PEQU_07710, PEQU_07736, PEQU_07757, PEQU_07782, PEQU_07851, PEQU_07864, PEQU_07871, PEQU_07893, PEQU_07903, PEQU_07907, PEQU_07918, PEQU_07922, PEQU_07923, PEQU_07939, PEQU_07956, PEQU_07973, PEQU_08011,
PEQU_08020, PEQU_08021, PEQU_08037, PEQU_08062, PEQU_08078, PEQU_08100, PEQU_08125, PEQU_08130, PEQU_08131, PEQU_08172, PEQU_08185, PEQU_08240, PEQU_08245, PEQU_08320, PEQU_08345, PEQU_08395, PEQU_08415, PEQU_08417, PEQU_08420, PEQU_08424, PEQU_08428, PEQU_08447, PEQU_08463, PEQU_08491, PEQU_08512,
PEQU_08535, PEQU_08582, PEQU_08626, PEQU_08629, PEQU_08663, PEQU_08677, PEQU_08697, PEQU_08715, PEQU_08716, PEQU_08723, PEQU_08738, PEQU_08798, PEQU_08803, PEQU_08887, PEQU_08926, PEQU_08941, PEQU_08987, PEQU_09054, PEQU_09077, PEQU_09113, PEQU_09196, PEQU_09207, PEQU_09218, PEQU_09229, PEQU_09249,
PEQU_09259, PEQU_09271, PEQU_09295, PEQU_09297, PEQU_09303, PEQU_09322, PEQU_09338, PEQU_09356, PEQU_09404, PEQU_09414, PEQU_09430, PEQU_09449, PEQU_09472, PEQU_09547, PEQU_09563, PEQU_09564, PEQU_09597, PEQU_09598, PEQU_09606, PEQU_09627, PEQU_09634, PEQU_09665, PEQU_09728, PEQU_09731, PEQU_09737,
PEQU_09881, PEQU_09919, PEQU_09977, PEQU_09995, PEQU_10019, PEQU_10037, PEQU_10040, PEQU_10044, PEQU_10045, PEQU_10050, PEQU_10071, PEQU_10087, PEQU_10092, PEQU_10115, PEQU_10122, PEQU_10157, PEQU_10164, PEQU_10183, PEQU_10262, PEQU_10267, PEQU_10286, PEQU_10308, PEQU_10330, PEQU_10341, PEQU_10350,
PEQU_10359, PEQU_10383, PEQU_10389, PEQU_10391, PEQU_10392, PEQU_10394, PEQU_10426, PEQU_10479, PEQU_10527, PEQU_10536, PEQU_10546, PEQU_10570, PEQU_10621, PEQU_10632, PEQU_10691, PEQU_10694, PEQU_10720, PEQU_10762, PEQU_10894, PEQU_10938, PEQU_10944, PEQU_10948, PEQU_10971, PEQU_10977, PEQU_11077,
PEQU_11118, PEQU_11131, PEQU_11139, PEQU_11166, PEQU_11173, PEQU_11187, PEQU_11207, PEQU_11259, PEQU_11260, PEQU_11304, PEQU_11311, PEQU_11321, PEQU_11342, PEQU_11361, PEQU_11373, PEQU_11408, PEQU_11422, PEQU_11438, PEQU_11445, PEQU_11483, PEQU_11510, PEQU_11548, PEQU_11555, PEQU_11572, PEQU_11579,
PEQU_11600, PEQU_11625, PEQU_11696, PEQU_11709, PEQU_11824, PEQU_11915, PEQU_11927, PEQU_11978, PEQU_12009, PEQU_12061, PEQU_12065, PEQU_12095, PEQU_12096, PEQU_12250, PEQU_12262, PEQU_12269, PEQU_12315, PEQU_12348, PEQU_12390, PEQU_12496, PEQU_12575, PEQU_12745, PEQU_12793, PEQU_12812, PEQU_12827,
PEQU_12897, PEQU_12934, PEQU_12950, PEQU_12954, PEQU_12970, PEQU_12975, PEQU_13035, PEQU_13044, PEQU_13159, PEQU_13246, PEQU_13248, PEQU_13275, PEQU_13281, PEQU_13286, PEQU_13291, PEQU_13312, PEQU_13361, PEQU_13408, PEQU_13445, PEQU_13465, PEQU_13469, PEQU_13557, PEQU_13576, PEQU_13625, PEQU_13651,
PEQU_13675, PEQU_13678, PEQU_13689, PEQU_13690, PEQU_13723, PEQU_13733, PEQU_13778, PEQU_13786, PEQU_13871, PEQU_13877, PEQU_13902, PEQU_13933, PEQU_13946, PEQU_13958, PEQU_13968, PEQU_13989, PEQU_14004, PEQU_14017, PEQU_14072, PEQU_14136, PEQU_14153, PEQU_14157, PEQU_14161, PEQU_14162, PEQU_14164,
PEQU_14178, PEQU_14202, PEQU_14219, PEQU_14267, PEQU_14285, PEQU_14302, PEQU_14303, PEQU_14315, PEQU_14330, PEQU_14334, PEQU_14341, PEQU_14352, PEQU_14388, PEQU_14411, PEQU_14421, PEQU_14451, PEQU_14490, PEQU_14534, PEQU_14567, PEQU_14606, PEQU_14701, PEQU_14710, PEQU_14814, PEQU_14922, PEQU_14933,
PEQU_14972, PEQU_15035, PEQU_15055, PEQU_15151, PEQU_15210, PEQU_15244, PEQU_15309, PEQU_15311, PEQU_15374, PEQU_15378, PEQU_15401, PEQU_15414, PEQU_15462, PEQU_15484, PEQU_15486, PEQU_15499, PEQU_15533, PEQU_15535, PEQU_15575, PEQU_15602, PEQU_15617, PEQU_15623, PEQU_15643, PEQU_15759, PEQU_15771,
PEQU_15905, PEQU_15922, PEQU_15949, PEQU_15950, PEQU_15952, PEQU_15975, PEQU_16010, PEQU_16017, PEQU_16023, PEQU_16122, PEQU_16177, PEQU_16188, PEQU_16226, PEQU_16232, PEQU_16237, PEQU_16238, PEQU_16270, PEQU_16283, PEQU_16309, PEQU_16310, PEQU_16311, PEQU_16320, PEQU_16329, PEQU_16350, PEQU_16374,
PEQU_16379, PEQU_16388, PEQU_16421, PEQU_16498, PEQU_16516, PEQU_16523, PEQU_16535, PEQU_16569, PEQU_16691, PEQU_16701, PEQU_16708, PEQU_16726, PEQU_16819, PEQU_16853, PEQU_16863, PEQU_16868, PEQU_17014, PEQU_17016, PEQU_17042, PEQU_17046, PEQU_17089, PEQU_17135, PEQU_17137, PEQU_17138, PEQU_17143,
PEQU_17173, PEQU_17198, PEQU_17215, PEQU_17217, PEQU_17235, PEQU_17254, PEQU_17297, PEQU_17311, PEQU_17357, PEQU_17363, PEQU_17387, PEQU_17392, PEQU_17393, PEQU_17395, PEQU_17419, PEQU_17432, PEQU_17444, PEQU_17448, PEQU_17460, PEQU_17513, PEQU_17546, PEQU_17580, PEQU_17591, PEQU_17609, PEQU_17644,
PEQU_17659, PEQU_17730, PEQU_17788, PEQU_17806, PEQU_17811, PEQU_17890, PEQU_17905, PEQU_17936, PEQU_17945, PEQU_17946, PEQU_17979, PEQU_18021, PEQU_18028, PEQU_18045, PEQU_18047, PEQU_18119, PEQU_18272, PEQU_18312, PEQU_18342, PEQU_18366, PEQU_18390, PEQU_18501, PEQU_18531, PEQU_18538, PEQU_18542,
PEQU_18564, PEQU_18590, PEQU_18604, PEQU_18640, PEQU_18642, PEQU_18724, PEQU_18731, PEQU_18758, PEQU_18764, PEQU_18791, PEQU_18858, PEQU_18910, PEQU_18919, PEQU_18942, PEQU_18947, PEQU_18960, PEQU_18967, PEQU_18983, PEQU_19001, PEQU_19005, PEQU_19033, PEQU_19072, PEQU_19087, PEQU_19141, PEQU_19156,
PEQU_19196, PEQU_19266, PEQU_19278, PEQU_19279, PEQU_19307, PEQU_19343, PEQU_19425, PEQU_19541, PEQU_19571, PEQU_19661, PEQU_19667, PEQU_19668, PEQU_19680, PEQU_19689, PEQU_19693, PEQU_19733, PEQU_19740, PEQU_19750, PEQU_19831, PEQU_19838, PEQU_19853, PEQU_19870, PEQU_19954, PEQU_19996, PEQU_20010,
PEQU_20040, PEQU_20050, PEQU_20059, PEQU_20067, PEQU_20102, PEQU_20122, PEQU_20134, PEQU_20274, PEQU_20438, PEQU_20500, PEQU_20511, PEQU_20543, PEQU_20579, PEQU_20640, PEQU_20646, PEQU_20656, PEQU_20669, PEQU_20683, PEQU_20730, PEQU_20731, PEQU_20781, PEQU_20804, PEQU_20807, PEQU_20818, PEQU_20856,
PEQU_20909, PEQU_20910, PEQU_20942, PEQU_20963, PEQU_21037, PEQU_21046, PEQU_21050, PEQU_21145, PEQU_21160, PEQU_21162, PEQU_21177, PEQU_21180, PEQU_21201, PEQU_21241, PEQU_21296, PEQU_21324, PEQU_21346, PEQU_21352, PEQU_21379, PEQU_21405, PEQU_21416, PEQU_21467, PEQU_21482, PEQU_21649, PEQU_21668,
PEQU_21703, PEQU_21710, PEQU_21807, PEQU_21835, PEQU_21842, PEQU_21900, PEQU_21903, PEQU_21906, PEQU_21910, PEQU_21911, PEQU_21919, PEQU_21942, PEQU_22008, PEQU_22098, PEQU_22102, PEQU_22103, PEQU_22104, PEQU_22243, PEQU_22275, PEQU_22277, PEQU_22281, PEQU_22300, PEQU_22338, PEQU_22374, PEQU_22384,
PEQU_22414, PEQU_22422, PEQU_22426, PEQU_22486, PEQU_22487, PEQU_22684, PEQU_22693, PEQU_22860, PEQU_22894, PEQU_22911, PEQU_22982, PEQU_23014, PEQU_23033, PEQU_23071, PEQU_23098, PEQU_23168, PEQU_23172, PEQU_23199, PEQU_23255, PEQU_23285, PEQU_23287, PEQU_23323, PEQU_23341, PEQU_23365, PEQU_23424,
PEQU_23441, PEQU_23484, PEQU_23590, PEQU_23629, PEQU_23654, PEQU_23655, PEQU_23693, PEQU_23718, PEQU_23724, PEQU_23740, PEQU_23803, PEQU_23932, PEQU_23939, PEQU_23968, PEQU_24033, PEQU_24097, PEQU_24146, PEQU_24192, PEQU_24248, PEQU_24375, PEQU_24417, PEQU_24462, PEQU_24576, PEQU_24597, PEQU_24598,
PEQU_24601, PEQU_24704, PEQU_24815, PEQU_24834, PEQU_24847, PEQU_24848, PEQU_24872, PEQU_24940, PEQU_24950, PEQU_25022, PEQU_25037, PEQU_25069, PEQU_25089, PEQU_25106, PEQU_25190, PEQU_25191, PEQU_25255, PEQU_25280, PEQU_25379, PEQU_25425, PEQU_25587, PEQU_25613, PEQU_25615, PEQU_25630, PEQU_25829,
PEQU_25834, PEQU_25839, PEQU_25854, PEQU_25870, PEQU_25913, PEQU_25936, PEQU_25989, PEQU_26058, PEQU_26064, PEQU_26146, PEQU_26178, PEQU_26213, PEQU_26312, PEQU_26333, PEQU_26355, PEQU_26396, PEQU_26409, PEQU_26484, PEQU_26545, PEQU_26663, PEQU_26665, PEQU_26748, PEQU_26853, PEQU_26905, PEQU_26928,
PEQU_26966, PEQU_26996, PEQU_27002, PEQU_27093, PEQU_27111, PEQU_27112, PEQU_27196, PEQU_27258, PEQU_27282, PEQU_27416, PEQU_27467, PEQU_27474, PEQU_27476, PEQU_27508, PEQU_27511, PEQU_27536, PEQU_27542, PEQU_27598, PEQU_27626, PEQU_27692, PEQU_27706, PEQU_27774, PEQU_27775, PEQU_27779, PEQU_27926,
PEQU_27946, PEQU_27971, PEQU_28006, PEQU_28208, PEQU_28291, PEQU_28339, PEQU_28364, PEQU_28371, PEQU_28413, PEQU_28503, PEQU_28539, PEQU_28676, PEQU_28696, PEQU_28733, PEQU_28773, PEQU_28818, PEQU_28834, PEQU_28882, PEQU_28893, PEQU_28915, PEQU_29047, PEQU_29052, PEQU_29090, PEQU_29153, PEQU_29239,
PEQU_29273, PEQU_29363, PEQU_29464, PEQU_29484, PEQU_29531, PEQU_29550, PEQU_29636, PEQU_29645, PEQU_29711, PEQU_29712, PEQU_29743, PEQU_29888, PEQU_29898, PEQU_29905, PEQU_30049, PEQU_30137, PEQU_30168, PEQU_30180, PEQU_30263, PEQU_30265, PEQU_30275, PEQU_30397, PEQU_30405, PEQU_30410, PEQU_30430,
PEQU_30455, PEQU_30531, PEQU_30533, PEQU_30564, PEQU_30582, PEQU_30702, PEQU_30976, PEQU_30977, PEQU_31011, PEQU_31017, PEQU_31085, PEQU_31323, PEQU_31331, PEQU_31345, PEQU_31369, PEQU_31387, PEQU_31420, PEQU_31463, PEQU_31489, PEQU_31490, PEQU_31613, PEQU_31689, PEQU_31719, PEQU_31721, PEQU_31823,
PEQU_31880, PEQU_31936, PEQU_31957, PEQU_32040, PEQU_32047, PEQU_32068, PEQU_32069, PEQU_32100, PEQU_32150, PEQU_32278, PEQU_32333, PEQU_32401, PEQU_32481, PEQU_32565, PEQU_32614, PEQU_32651, PEQU_32753, PEQU_32781, PEQU_32889, PEQU_32954, PEQU_32970, PEQU_32999, PEQU_33053, PEQU_33077, PEQU_33123,
PEQU_33194, PEQU_33301, PEQU_33409, PEQU_33469, PEQU_33522, PEQU_33539, PEQU_33703, PEQU_33725, PEQU_33832, PEQU_33843, PEQU_33905, PEQU_34021, PEQU_34139, PEQU_34157, PEQU_34181, PEQU_34212, PEQU_34214, PEQU_34263, PEQU_34369, PEQU_34381, PEQU_34448, PEQU_34579, PEQU_34585, PEQU_34613, PEQU_34621,
PEQU_34641, PEQU_34696, PEQU_34718, PEQU_34815, PEQU_34831, PEQU_34835, PEQU_34837, PEQU_34873, PEQU_34886, PEQU_34888, PEQU_34894, PEQU_34940, PEQU_34987, PEQU_35030, PEQU_35105, PEQU_35146, PEQU_35185, PEQU_35313, PEQU_35510, PEQU_35603, PEQU_35740, PEQU_35771, PEQU_35844, PEQU_35921, PEQU_35924,
PEQU_35959, PEQU_36115, PEQU_36168, PEQU_36257, PEQU_36258, PEQU_36305, PEQU_36317, PEQU_36318, PEQU_36350, PEQU_36425, PEQU_36443, PEQU_36476, PEQU_36493, PEQU_36523, PEQU_36529, PEQU_36530, PEQU_36665, PEQU_36794, PEQU_36802, PEQU_36803, PEQU_36804, PEQU_36837, PEQU_36881, PEQU_36987, PEQU_37029,
PEQU_37047, PEQU_37257, PEQU_37264, PEQU_37274, PEQU_37371, PEQU_37393, PEQU_37433, PEQU_37457, PEQU_37484, PEQU_37527, PEQU_37531, PEQU_37542, PEQU_37618, PEQU_37638, PEQU_37661, PEQU_37697, PEQU_37705, PEQU_37771, PEQU_37781, PEQU_37803, PEQU_37811, PEQU_37958, PEQU_37974, PEQU_38074, PEQU_38102,
PEQU_38198, PEQU_38284, PEQU_38307, PEQU_38315, PEQU_38436, PEQU_38484, PEQU_38489, PEQU_38559, PEQU_38630, PEQU_38631, PEQU_38650, PEQU_38661, PEQU_38757, PEQU_38763, PEQU_38840, PEQU_38865, PEQU_38868, PEQU_38914, PEQU_38992, PEQU_38999, PEQU_39017, PEQU_39063, PEQU_39091, PEQU_39132, PEQU_39151,
PEQU_39227, PEQU_39245, PEQU_39286, PEQU_39335, PEQU_39383, PEQU_39386, PEQU_39400, PEQU_39407, PEQU_39460, PEQU_39492, PEQU_39525, PEQU_39532, PEQU_39584, PEQU_39621, PEQU_39659, PEQU_39677, PEQU_39724, PEQU_39753, PEQU_39798, PEQU_39864, PEQU_39899, PEQU_39941, PEQU_40011, PEQU_40024, PEQU_40099,
PEQU_40118, PEQU_40165, PEQU_40166, PEQU_40186, PEQU_40195, PEQU_40196, PEQU_40225, PEQU_40257, PEQU_40276, PEQU_40307, PEQU_40332, PEQU_40346, PEQU_40454, PEQU_40508, PEQU_40511, PEQU_40532, PEQU_40578, PEQU_40592, PEQU_40732, PEQU_40764, PEQU_40777, PEQU_40791, PEQU_40799, PEQU_40815, PEQU_40864,
PEQU_40924, PEQU_40926, PEQU_40967, PEQU_40983, PEQU_41000, PEQU_41004, PEQU_41045, PEQU_41096, PEQU_41139, PEQU_41147, PEQU_41218, PEQU_41257, PEQU_41356, PEQU_41413, PEQU_41440, PEQU_41453, PEQU_41472, PEQU_41543, PEQU_41580, PEQU_41594, PEQU_41642, PEQU_41656, PEQU_41686, PEQU_41778, PEQU_41868,
PEQU_41943, PEQU_41952, PEQU_42087, PEQU_42117, PEQU_42129, PEQU_42214, PEQU_42225, PEQU_42243, PEQU_42284

Regulon: PEQU_39374 targets
